Organism: Corynebacterium poyangense. Proteins placed by automatic annotation (unreviewed entries).

Other members. Genes: lspA (GP475_07755, A0A7H0SSD9)

Pathway: lipoprotein biosynthesis (signal peptide cleavage) (protein modification) in Corynebacterium poyangense.
